Organism: Ananas comosus
Source: MapMan bin assignment (PLAZA 5.0)

Genes assigned to this bin (1):
- LOC109712176 (autophagy-related protein 2)

MapMan bin: Protein homeostasis > autophagy > phagophore expansion > membrane shuttling > ATG9-2-18 membrane-recruiting complex > component ATG2
Identifier: 19.3.3.5.1.2
Parent bin: Protein homeostasis > autophagy > phagophore expansion > membrane shuttling > ATG9-2-18 membrane-recruiting complex
